Pyrimidine synthesis in Dorea longicatena ERR2221271
Subsystem of AGORA2 Dorea longicatena ERR2221271, a genome-scale metabolic model of Dorea longicatena ERR2221271, version 2.01. It holds 12 reactions and 20 genes.

1. Carbamoyl-Phosphate Synthase (Glutamine-Hydrolysing) (CBPS), EC 6.3.5.5
   2 ATP + L-glutamine + H2O + Bicarbonate → 2 ADP + Carbamoyl phosphate + L-glutamate + 2 H+ + phosphate  (cytosol)
   Genes: ERR2221271.contigs.RAST.CDS.1609 and ERR2221271.contigs.RAST.CDS.1608

2. aspartate carbamoyltransferase (ASPCT), EC 2.1.3.2
   L-aspartate + Carbamoyl phosphate → N-Carbamoyl-L-aspartate + H+ + phosphate  (cytosol)
   Genes: ERR2221271.contigs.RAST.CDS.1671 or ERR2221271.contigs.RAST.CDS.1670

3. Dihydroorotase (DHORTS), EC 3.5.2.3
   (S)-dihydroorotate + H2O ⇌ N-Carbamoyl-L-aspartate + H+  (cytosol)
   Genes: ERR2221271.contigs.RAST.CDS.2385

4. CTP Synthase (Glutamine) (CTPS2), EC 6.3.4.2
   ATP + L-glutamine + H2O + UTP → ADP + CTP + L-glutamate + 2 H+ + phosphate  (cytosol)
   Genes: ERR2221271.contigs.RAST.CDS.2005

5. dihydoorotic acid dehydrogenase (quinone8) (DHORD2), EC 1.3.5.2
   (S)-dihydroorotate + Ubiquinone-8 → Orotate + Ubiquinol-8  (cytosol)
   Genes: ERR2221271.contigs.RAST.CDS.543 and ERR2221271.contigs.RAST.CDS.542

6. Orotidine-5-phosphate pyrophosphate phosphoribosyltransferase (OROTPT), EC 2.4.2.10
   Orotate + 5-Phospho-alpha-D-ribose 1-diphosphate → Orotidine 5-phosphate + Diphosphate  (cytosol)
   Genes: ERR2221271.contigs.RAST.CDS.546

7. Orotidine-5-Phosphate Decarboxylase (OMPDC), EC 4.1.1.23
   H+ + Orotidine 5-phosphate → CO2 + UMP  (cytosol)
   Genes: ERR2221271.contigs.RAST.CDS.541

8. dihydroorotic acid (menaquinone-8) (DHORD5), EC 1.3.5.2
   (S)-dihydroorotate + Menaquinone 8 → Menaquinol 8 + Orotate  (cytosol)
   Genes: ERR2221271.contigs.RAST.CDS.542 and ERR2221271.contigs.RAST.CDS.543

9. Uridine Kinase (ATP:Uridine) (URIK1), EC 2.7.1.213, 2.7.1.48
   ATP + Uridine → ADP + H+ + UMP  (cytosol)
   Genes: ERR2221271.contigs.RAST.CDS.1640

10. uridine kinase (GTP:Uridine) (URIK2), EC 2.7.1.48
   GTP + Uridine → GDP + H+ + UMP  (cytosol)
   Genes: ERR2221271.contigs.RAST.CDS.1640

11. uridine kinase (ITP:Uridine) (URIK3), EC 2.7.1.48
   ITP(3-) + Uridine → H+ + IDP(3-) + UMP  (cytosol)
   Genes: ERR2221271.contigs.RAST.CDS.1640

12. yUMP synthetase (YUMPS), EC 4.2.1.70
   alpha-D-Ribose 5-phosphate + uracil ⇌ H2O + Pseudouridine 5-phosphate  (cytosol)
   Genes: (ERR2221271.contigs.RAST.CDS.2821 and (ERR2221271.contigs.RAST.CDS.649 or ERR2221271.contigs.RAST.CDS.1150 or ERR2221271.contigs.RAST.CDS.1135)) or (unknown gene and ERR2221271.contigs.RAST.CDS.2870 and (ERR2221271.contigs.RAST.CDS.1123 or ERR2221271.contigs.RAST.CDS.2916) and (ERR2221271.contigs.RAST.CDS.2866 or ERR2221271.contigs.RAST.CDS.2568) and unknown genes